UDP-alpha-D-glucuronate biosynthesis in Salegentibacter salinarum

Class: Nucleotide-sugar biosynthesis. Proteins placed by automatic annotation (unreviewed entries).

Sub-pathway: UDP-alpha-D-glucuronate from UDP-alpha-D-glucose
Step 1 of 1: UDP-glucose 6-dehydrogenase (EC 1.1.1.22). Genes: APR41_07985 (A0A2N0TPS5)
  UDP-alpha-D-glucose + 2 NAD(+) + H2O = UDP-alpha-D-glucuronate + 2 NADH + 3 H(+) [RHEA:23596]
